One subsystem of AGORA2 Ewingella americana BRK18a, a genome-scale metabolic model of Ewingella americana BRK18a, version 2.01: 353 reactions (part 2 of 2).

reaction | equation | compartment | EC | gene rule | PMID
Glycylleucine diffusion extracellular to periplasm | Glycylleucine [extracellular space] <-> Glycylleucine [periplasm] | several | - | - | -
Transport of Glycylleucine by the Apical Pept1 Amino Acid Transporters, periplasmatic | Glycylleucine [periplasm] + proton [periplasm] -> Glycylleucine [cytosol] + proton [cytosol] | several | - | - | -
Glycyl-L-methionine diffusion extracellular to periplasm | Glycyl-L-methionine [extracellular space] <-> Glycyl-L-methionine [periplasm] | several | - | - | -
Glycyl-L-methionine transport via ABC system, periplasmatic | ATP [cytosol] + Glycyl-L-methionine [periplasm] + Water [cytosol] -> ADP [cytosol] + Glycyl-L-methionine [cytosol] + proton [cytosol] + hydrogenphosphate [cytosol] | several | - | - | -
Glycylphenylalanine diffusion extracellular to periplasm | Glycylphenylalanine [extracellular space] <-> Glycylphenylalanine [periplasm] | several | - | - | -
Glycyl-L-phenylalanine transport via ABC system, periplasmatic | ATP [cytosol] + Glycylphenylalanine [periplasm] + Water [cytosol] -> ADP [cytosol] + Glycylphenylalanine [cytosol] + proton [cytosol] + hydrogenphosphate [cytosol] | several | - | - | -
Glycylproline diffusion extracellular to periplasm | Glycylproline [extracellular space] <-> Glycylproline [periplasm] | several | - | - | -
Glycyl-L-proline transport via ABC system, periplasmatic | ATP [cytosol] + Glycylproline [periplasm] + Water [cytosol] -> ADP [cytosol] + Glycylproline [cytosol] + proton [cytosol] + hydrogenphosphate [cytosol] | several | - | - | -
Glycyl-L-tyrosine diffusion extracellular to periplasm | Glycyl-L-tyrosine [extracellular space] <-> Glycyl-L-tyrosine [periplasm] | several | - | - | -
Glycyl-L-tyrosine transport via ABC system, periplasmatic | ATP [cytosol] + Glycyl-L-tyrosine [periplasm] + Water [cytosol] -> ADP [cytosol] + Glycyl-L-tyrosine [cytosol] + proton [cytosol] + hydrogenphosphate [cytosol] | several | - | - | -
Glycine diffusion extracellular to periplasm | Glycine [extracellular space] <-> Glycine [periplasm] | several | - | - | -
Glycine Reversible Transport via Proton Symport, periplasmatic | Glycine [periplasm] + proton [periplasm] <-> Glycine [cytosol] + proton [cytosol] | several | - | - | -
Water diffusion extracellular to periplasm | Water [extracellular space] <-> Water [periplasm] | several | - | - | -
H2O Transport via Diffusion, periplasmatic | Water [periplasm] <-> Water [cytosol] | several | - | - | -
Hexadecanoate (n-C16:0) diffusion extracellular to periplasm | Hexadecanoate (n-C16:0) [extracellular space] <-> Hexadecanoate (n-C16:0) [periplasm] | several | - | - | -
Hexadecanoate transport via proton symport, periplasmatic | proton [periplasm] + Hexadecanoate (n-C16:0) [periplasm] -> proton [cytosol] + Hexadecanoate (n-C16:0) [cytosol] | several | - | - | -
hexanesulfonate diffusion extracellular to periplasm | hexanesulfonate [extracellular space] <-> hexanesulfonate [periplasm] | several | - | - | -
hexanesulfonate transport via ABC system, periplasmatic | ATP [cytosol] + Water [cytosol] + hexanesulfonate [periplasm] -> ADP [cytosol] + proton [cytosol] + hexanesulfonate [cytosol] + hydrogenphosphate [cytosol] | several | - | - | -
Mercury (Hg+2) ABC transporter, periplasmatic | ATP [cytosol] + Water [cytosol] + Hg2+ [cytosol] -> ADP [cytosol] + proton [cytosol] + Hg2+ [periplasm] + hydrogenphosphate [cytosol] | several | - | - | -
Hg2+ diffusion extracellular to periplasm | Hg2+ [extracellular space] <-> Hg2+ [periplasm] | several | - | - | -
L-histidine diffusion extracellular to periplasm | L-histidine [extracellular space] <-> L-histidine [periplasm] | several | - | - | -
L-histidine transport via ABC system, periplasmatic | ATP [cytosol] + Water [cytosol] + L-histidine [periplasm] -> ADP [cytosol] + proton [cytosol] + L-histidine [cytosol] + hydrogenphosphate [cytosol] | several | 3.6.3.21 | - | -
Hypoxanthine diffusion extracellular to periplasm | Hypoxanthine [extracellular space] <-> Hypoxanthine [periplasm] | several | - | - | -
Hypoxanthine transport irreversible, periplasmatic | Hypoxanthine [periplasm] -> Hypoxanthine [cytosol] | several | - | - | -
proton diffusion extracellular to periplasm | proton [extracellular space] <-> proton [periplasm] | several | - | - | -
L-isoleucine diffusion extracellular to periplasm | L-isoleucine [extracellular space] <-> L-isoleucine [periplasm] | several | - | - | -
L-isoleucine transport via ABC system, periplasmatic | ATP [cytosol] + Water [cytosol] + L-isoleucine [periplasm] -> ADP [cytosol] + proton [cytosol] + L-isoleucine [cytosol] + hydrogenphosphate [cytosol] | several | - | - | -
L-isoleucine reversible transport via proton symport, periplasmatic | proton [periplasm] + L-isoleucine [periplasm] <-> proton [cytosol] + L-isoleucine [cytosol] | several | - | - | -
Inosine diffusion extracellular to periplasm | Inosine [extracellular space] <-> Inosine [periplasm] | several | - | - | -
Inosine Transport in via Proton Symport, Reversible, periplasmatic | proton [periplasm] + Inosine [periplasm] <-> proton [cytosol] + Inosine [cytosol] | several | - | - | -
Isethionic acid diffusion extracellular to periplasm | Isethionic acid [extracellular space] <-> Isethionic acid [periplasm] | several | - | - | -
isethionate transport via ABC system, periplasmatic | ATP [cytosol] + Water [cytosol] + Isethionic acid [periplasm] -> ADP [cytosol] + proton [cytosol] + Isethionic acid [cytosol] + hydrogenphosphate [cytosol] | several | - | - | -
D-lactate diffusion extracellular to periplasm | D-lactate [extracellular space] <-> D-lactate [periplasm] | several | - | - | -
D-Lactate Transport via Proton Symport, periplasmatic | proton [periplasm] + D-lactate [periplasm] <-> proton [cytosol] + D-lactate [cytosol] | several | - | - | -
Lactose diffusion extracellular to periplasm | Lactose [extracellular space] <-> Lactose [periplasm] | several | - | - | -
lactose transport via ABC system (import), periplasmatic | ATP [cytosol] + Water [cytosol] + Lactose [periplasm] -> ADP [cytosol] + proton [cytosol] + Lactose [cytosol] + hydrogenphosphate [cytosol] | several | - | - | -
Lactose transport via proton symport, periplasmatic | proton [periplasm] + Lactose [periplasm] <-> proton [cytosol] + Lactose [cytosol] | several | - | - | -
L-cysteate(1-) diffusion extracellular to periplasm | L-cysteate(1-) [extracellular space] <-> L-cysteate(1-) [periplasm] | several | - | - | -
L-cysteate transport via ABC system, periplasmatic | L-cysteate(1-) [periplasm] + ATP [cytosol] + Water [cytosol] -> L-cysteate(1-) [cytosol] + ADP [cytosol] + proton [cytosol] + hydrogenphosphate [cytosol] | several | - | - | -
L-leucine diffusion extracellular to periplasm | L-leucine [extracellular space] <-> L-leucine [periplasm] | several | - | - | -
L-leucine transport via ABC system, periplasmatic | ATP [cytosol] + Water [cytosol] + L-leucine [periplasm] -> ADP [cytosol] + proton [cytosol] + L-leucine [cytosol] + hydrogenphosphate [cytosol] | several | - | - | -
L-leucine reversible transport via proton symport, periplasmatic | proton [periplasm] + L-leucine [periplasm] <-> proton [cytosol] + L-leucine [cytosol] | several | - | - | -
L-lysine diffusion extracellular to periplasm | L-lysine [extracellular space] <-> L-lysine [periplasm] | several | - | - | -
L-lysine transport via ABC system, periplasmatic | ATP [cytosol] + Water [cytosol] + L-lysine [periplasm] -> ADP [cytosol] + proton [cytosol] + L-lysine [cytosol] + hydrogenphosphate [cytosol] | several | 3.6.3.21 | - | -
L-lysine reversible transport via proton symport, periplasmatic | proton [periplasm] + L-lysine [periplasm] <-> proton [cytosol] + L-lysine [cytosol] | several | - | - | -
L-lysine transport out via proton antiport (cytoplasm to extracellular), periplasmatic | proton [periplasm] + L-lysine [cytosol] -> proton [cytosol] + L-lysine [periplasm] | several | - | - | -
Maltohexaose diffusion extracellular to periplasm | Maltohexaose [extracellular space] <-> Maltohexaose [periplasm] | several | - | - | -
maltohexaose transport via ABC system, periplasmatic | ATP [cytosol] + Water [cytosol] + Maltohexaose [periplasm] -> ADP [cytosol] + proton [cytosol] + Maltohexaose [cytosol] + hydrogenphosphate [cytosol] | several | - | - | -
maltotriose diffusion extracellular to periplasm | maltotriose [extracellular space] <-> maltotriose [periplasm] | several | - | - | -
Maltotriose transport via ABC system, periplasmatic | ATP [cytosol] + Water [cytosol] + maltotriose [periplasm] -> ADP [cytosol] + proton [cytosol] + maltotriose [cytosol] + hydrogenphosphate [cytosol] | several | 3.6.3 | - | -
Maltose diffusion extracellular to periplasm | Maltose [extracellular space] <-> Maltose [periplasm] | several | - | - | -
maltose transport via ABC system, periplasmatic | ATP [cytosol] + Water [cytosol] + Maltose [periplasm] -> ADP [cytosol] + proton [cytosol] + Maltose [cytosol] + hydrogenphosphate [cytosol] | several | 3.6.3.19 | - | -
maltose transport via PEP:Pyr PTS, periplasmatic | Maltose [periplasm] + Phosphoenolpyruvate [cytosol] -> Maltose 6-phosphate [cytosol] + Pyruvate [cytosol] | several | - | - | -
(S)-malate(2-) diffusion extracellular to periplasm | L-malate [extracellular space] <-> L-malate [periplasm] | several | - | - | -
na1[c]/malate symporter, periplasmatic | L-malate [periplasm] + Sodium [periplasm] <-> L-malate [cytosol] + Sodium [cytosol] | several | - | - | -
L-malate reversible transport via proton symport, periplasmatic | proton [periplasm] + L-malate [periplasm] <-> proton [cytosol] + L-malate [cytosol] | several | - | - | -
Malate transport via proton symport (2 H), periplasmatic | 2 proton [periplasm] + L-malate [periplasm] -> 2 proton [cytosol] + L-malate [cytosol] | several | - | - | -
mannotriose (beta-1,4) diffusion extracellular to periplasm | mannotriose (beta-1,4) [extracellular space] <-> mannotriose (beta-1,4) [periplasm] | several | - | - | -
mannotriose transport via ABC transporter, periplasmatic | ATP [cytosol] + Water [cytosol] + mannotriose (beta-1,4) [periplasm] -> ADP [cytosol] + proton [cytosol] + mannotriose (beta-1,4) [cytosol] + hydrogenphosphate [cytosol] | several | - | - | -
D-Mannose diffusion extracellular to periplasm | D-Mannose [extracellular space] <-> D-Mannose [periplasm] | several | - | - | -
mannose transport via ABC transporter, periplasmatic | ATP [cytosol] + Water [cytosol] + D-Mannose [periplasm] -> ADP [cytosol] + proton [cytosol] + D-Mannose [cytosol] + hydrogenphosphate [cytosol] | several | - | - | -
D-mannose transport via PEP:Pyr PTS, periplasmatic | D-Mannose [periplasm] + Phosphoenolpyruvate [cytosol] -> D-Mannose 6-phosphate [cytosol] + Pyruvate [cytosol] | several | - | - | -
L-methionyl-L-alanine diffusion extracellular to periplasm | L-methionyl-L-alanine [extracellular space] <-> L-methionyl-L-alanine [periplasm] | several | - | - | -
L-methionyl-L-alanine transport via ABC system, periplasmatic | ATP [cytosol] + Water [cytosol] + L-methionyl-L-alanine [periplasm] -> ADP [cytosol] + proton [cytosol] + L-methionyl-L-alanine [cytosol] + hydrogenphosphate [cytosol] | several | - | - | -
L-methionine-R-sulfoxide diffusion extracellular to periplasm | L-methionine-R-sulfoxide [extracellular space] <-> L-methionine-R-sulfoxide [periplasm] | several | - | - | -
L-methionine R-oxide transport via ABC system, periplasmatic | ATP [cytosol] + Water [cytosol] + L-methionine-R-sulfoxide [periplasm] -> ADP [cytosol] + proton [cytosol] + L-methionine-R-sulfoxide [cytosol] + hydrogenphosphate [cytosol] | several | - | - | -
L-Methionine Sulfoxide diffusion extracellular to periplasm | L-Methionine Sulfoxide [extracellular space] <-> L-Methionine Sulfoxide [periplasm] | several | - | - | -
L-methionine S-oxide transport via ABC system, periplasmatic | ATP [cytosol] + Water [cytosol] + L-Methionine Sulfoxide [periplasm] -> ADP [cytosol] + proton [cytosol] + L-Methionine Sulfoxide [cytosol] + hydrogenphosphate [cytosol] | several | - | - | -
D-Methionine diffusion extracellular to periplasm | D-Methionine [extracellular space] <-> D-Methionine [periplasm] | several | - | - | -
D-methionine transport via ABC system, periplasmatic | ATP [cytosol] + Water [cytosol] + D-Methionine [periplasm] -> ADP [cytosol] + proton [cytosol] + D-Methionine [cytosol] + hydrogenphosphate [cytosol] | several | - | - | -
L-methionine diffusion extracellular to periplasm | L-methionine [extracellular space] <-> L-methionine [periplasm] | several | - | - | -
L-methionine transport via ABC system, periplasmatic | ATP [cytosol] + Water [cytosol] + L-methionine [periplasm] -> ADP [cytosol] + proton [cytosol] + L-methionine [cytosol] + hydrogenphosphate [cytosol] | several | - | - | -
magnesium diffusion extracellular to periplasm | magnesium [extracellular space] <-> magnesium [periplasm] | several | - | - | -
magnesium transport via ABC system, periplasmatic | ATP [cytosol] + Water [cytosol] + magnesium [periplasm] -> ADP [cytosol] + proton [cytosol] + magnesium [cytosol] + hydrogenphosphate [cytosol] | several | - | - | -
magnesium transport in/out via permease (no H+), periplasmatic | magnesium [cytosol] <-> magnesium [periplasm] | several | - | - | -
Mn2+ diffusion extracellular to periplasm | Mn2+ [extracellular space] <-> Mn2+ [periplasm] | several | - | - | -
manganese transport via ABC system, periplasmatic | ATP [cytosol] + Water [cytosol] + Mn2+ [periplasm] -> ADP [cytosol] + proton [cytosol] + Mn2+ [cytosol] + hydrogenphosphate [cytosol] | several | - | - | -
manganese transport in via proton symport, periplasmatic | proton [periplasm] + Mn2+ [periplasm] -> proton [cytosol] + Mn2+ [cytosol] | several | - | - | -
D-Mannitol diffusion extracellular to periplasm | D-Mannitol [extracellular space] <-> D-Mannitol [periplasm] | several | - | - | -
mannitol transport via PEP:Pyr PTS, periplasmatic | D-Mannitol [periplasm] + Phosphoenolpyruvate [cytosol] -> D-Mannitol 1-phosphate [cytosol] + Pyruvate [cytosol] | several | - | - | -
3-(n-Morpholino)Propanesulfonic Acid diffusion extracellular to periplasm | 3-(n-Morpholino)Propanesulfonic Acid [extracellular space] <-> 3-(n-Morpholino)Propanesulfonic Acid [periplasm] | several | - | - | -
MOPS transport via ABC system, periplasmatic | ATP [cytosol] + Water [cytosol] + 3-(n-Morpholino)Propanesulfonic Acid [periplasm] -> ADP [cytosol] + proton [cytosol] + 3-(n-Morpholino)Propanesulfonic Acid [cytosol] + hydrogenphosphate [cytosol] | several | - | - | -
methanesulfonate diffusion extracellular to periplasm | methanesulfonate [extracellular space] <-> methanesulfonate [periplasm] | several | - | - | -
methanesulfonate transport via ABC system (periplasm), periplasmatic | ATP [cytosol] + Water [cytosol] + methanesulfonate [periplasm] -> ADP [cytosol] + proton [cytosol] + methanesulfonate [cytosol] + hydrogenphosphate [cytosol] | several | - | - | -
Sodium diffusion extracellular to periplasm | Sodium [extracellular space] <-> Sodium [periplasm] | several | - | - | -
sodium transport out via proton antiport, periplasmatic | proton [periplasm] + Sodium [cytosol] -> proton [cytosol] + Sodium [periplasm] | several | - | - | -
Transport of Ammonium ion, periplasmatic | Ammonium [periplasm] <-> Ammonium [cytosol] | several | - | - | -
Ammonium diffusion extracellular to periplasm | Ammonium [extracellular space] <-> Ammonium [periplasm] | several | - | - | -
NMN diffusion extracellular to periplasm | NMN [extracellular space] <-> NMN [periplasm] | several | - | - | -
NMN permease, periplasmatic | NMN [periplasm] -> NMN [cytosol] | several | - | - | -
Nitrite diffusion extracellular to periplasm | Nitrite [extracellular space] <-> Nitrite [periplasm] | several | - | - | -
nitrite transport in via proton symport, reversible, periplasmatic | proton [periplasm] + Nitrite [periplasm] <-> proton [cytosol] + Nitrite [cytosol] | several | - | - | -
Nitrate diffusion extracellular to periplasm | Nitrate [extracellular space] <-> Nitrate [periplasm] | several | - | - | -
nitrate transport in via proton symport, periplasmatic | proton [periplasm] + Nitrate [periplasm] -> proton [cytosol] + Nitrate [cytosol] | several | - | - | -
O2 transport in via diffusion, periplasmatic | O2 [periplasm] -> O2 [cytosol] | several | - | - | -
O2 diffusion extracellular to periplasm | O2 [extracellular space] <-> O2 [periplasm] | several | - | - | -
octadecanoate (n-C18:0) diffusion extracellular to periplasm | octadecanoate (n-C18:0) [extracellular space] <-> octadecanoate (n-C18:0) [periplasm] | several | - | - | -
Octadecanoate transport via proton symport, periplasmatic | proton [periplasm] + octadecanoate (n-C18:0) [periplasm] -> proton [cytosol] + octadecanoate (n-C18:0) [cytosol] | several | - | - | -
Oxalate secretion by diffusion, periplasmatic | oxalate(2-) [cytosol] -> oxalate(2-) [periplasm] | several | - | - | -
oxalate(2-) diffusion extracellular to periplasm | oxalate(2-) [extracellular space] <-> oxalate(2-) [periplasm] | several | - | - | -
Lead diffusion extracellular to periplasm | Lead [extracellular space] <-> Lead [periplasm] | several | - | - | -
Lead (Pb+2) ABC transporter, periplasmatic | ATP [cytosol] + Water [cytosol] + Lead [cytosol] -> ADP [cytosol] + proton [cytosol] + Lead [periplasm] + hydrogenphosphate [cytosol] | several | - | - | -
Protoheme diffusion extracellular to periplasm | Protoheme [extracellular space] <-> Protoheme [periplasm] | several | - | - | -
Heme transport via ABC system, periplasmatic | ATP [cytosol] + Water [cytosol] + Protoheme [periplasm] -> ADP [cytosol] + proton [cytosol] + Protoheme [cytosol] + hydrogenphosphate [cytosol] | several | - | - | -
L-phenylalanine diffusion extracellular to periplasm | L-phenylalanine [extracellular space] <-> L-phenylalanine [periplasm] | several | - | - | -
L-phenylalanine reversible transport via proton symport, periplasmatic | proton [periplasm] + L-phenylalanine [periplasm] <-> proton [cytosol] + L-phenylalanine [cytosol] | several | - | - | -
phosphate transport via ABC system, periplasmatic | ATP [cytosol] + Water [cytosol] + hydrogenphosphate [periplasm] -> ADP [cytosol] + proton [cytosol] + 2 hydrogenphosphate [cytosol] | several | - | - | -
PIt6b irreversible, periplasmatic | proton [periplasm] + hydrogenphosphate [periplasm] -> proton [cytosol] + hydrogenphosphate [cytosol] | several | - | - | -
PIt7ir, periplasmatic | 3 Sodium [periplasm] + hydrogenphosphate [periplasm] -> 3 Sodium [cytosol] + hydrogenphosphate [cytosol] | several | - | - | -
hydrogenphosphate diffusion extracellular to periplasm | hydrogenphosphate [extracellular space] <-> hydrogenphosphate [periplasm] | several | - | - | -
(R)-Pantothenate diffusion extracellular to periplasm | (R)-Pantothenate [extracellular space] <-> (R)-Pantothenate [periplasm] | several | - | - | -
Pantothenate sodium symporter, periplasmatic | Sodium [periplasm] + (R)-Pantothenate [periplasm] -> Sodium [cytosol] + (R)-Pantothenate [cytosol] | several | - | - | -
Diphosphate export via proton symport, periplasmatic | proton [cytosol] + Diphosphate [cytosol] -> proton [periplasm] + Diphosphate [periplasm] | several | - | - | -
Diphosphate diffusion extracellular to periplasm | Diphosphate [extracellular space] <-> Diphosphate [periplasm] | several | - | - | -
Phenylpropanoate diffusion extracellular to periplasm | Phenylpropanoate [extracellular space] <-> Phenylpropanoate [periplasm] | several | - | - | -
3-phenylpropionate transport via proton symport, reversible, periplasmatic | proton [periplasm] + Phenylpropanoate [periplasm] <-> proton [cytosol] + Phenylpropanoate [cytosol] | several | - | - | -
L-proline diffusion extracellular to periplasm | L-proline [extracellular space] <-> L-proline [periplasm] | several | - | - | -
Transport of Proline via Pat4, periplasmatic | L-proline [periplasm] <-> L-proline [cytosol] | several | - | - | -
L-proline transport via ABC system, periplasmatic | ATP [cytosol] + Water [cytosol] + L-proline [periplasm] -> ADP [cytosol] + proton [cytosol] + hydrogenphosphate [cytosol] + L-proline [cytosol] | several | - | - | -
L proline transport in via proton symport, periplasmatic | proton [periplasm] + L-proline [periplasm] -> proton [cytosol] + L-proline [cytosol] | several | - | - | -
Na+/Proline-L Symporter, periplasmatic | Sodium [periplasm] + L-proline [periplasm] -> Sodium [cytosol] + L-proline [cytosol] | several | - | - | -
Putrescine diffusion extracellular to periplasm | Putrescine [extracellular space] <-> Putrescine [periplasm] | several | - | - | -
Putrescine-ABC transport, periplasmatic | ATP [cytosol] + Water [cytosol] + Putrescine [periplasm] -> ADP [cytosol] + proton [cytosol] + hydrogenphosphate [cytosol] + Putrescine [cytosol] | several | 3.6.3.31 | - | -
D-ribose diffusion extracellular to periplasm | D-ribose [extracellular space] <-> D-ribose [periplasm] | several | - | - | -
D-ribose transport via ABC system, periplasmatic | ATP [cytosol] + Water [cytosol] + D-ribose [periplasm] -> ADP [cytosol] + proton [cytosol] + hydrogenphosphate [cytosol] + D-ribose [cytosol] | several | 3.6.3.17 | - | -
D-ribose transport out via ABC system, periplasmatic | ATP [cytosol] + Water [cytosol] + D-ribose [cytosol] -> ADP [cytosol] + proton [cytosol] + hydrogenphosphate [cytosol] + D-ribose [periplasm] | several | - | - | -
L-Rhamnose diffusion extracellular to periplasm | L-Rhamnose [extracellular space] <-> L-Rhamnose [periplasm] | several | - | - | -
L-rhamnose transport via proton symport, periplasmatic | proton [periplasm] + L-Rhamnose [periplasm] <-> proton [cytosol] + L-Rhamnose [cytosol] | several | - | - | -
Salicin diffusion extracellular to periplasm | Salicin [extracellular space] <-> Salicin [periplasm] | several | - | - | -
salicin transport via PEP:Pyr PTS, periplasmatic | Phosphoenolpyruvate [cytosol] + Salicin [periplasm] -> Pyruvate [cytosol] + Salicin 6-phosphate [cytosol] | several | - | - | -
D-glucitol diffusion extracellular to periplasm | D-glucitol [extracellular space] <-> D-glucitol [periplasm] | several | - | - | -
D sorbitol transport via PEPPyr PTS, periplasmatic | Phosphoenolpyruvate [cytosol] + D-glucitol [periplasm] -> Pyruvate [cytosol] + D-Sorbitol 6-phosphate [cytosol] | several | - | - | -
D-serine diffusion extracellular to periplasm | D-serine [extracellular space] <-> D-serine [periplasm] | several | - | - | -
d_Serine transport via proton symport, periplasmatic | proton [periplasm] + D-serine [periplasm] <-> proton [cytosol] + D-serine [cytosol] | several | - | - | -
L-serine diffusion extracellular to periplasm | L-serine [extracellular space] <-> L-serine [periplasm] | several | - | - | -
L-serine reversible transport via proton symport, periplasmatic | proton [periplasm] + L-serine [periplasm] <-> proton [cytosol] + L-serine [cytosol] | several | - | - | -
Siroheme diffusion extracellular to periplasm | Siroheme [extracellular space] <-> Siroheme [periplasm] | several | - | - | -
Siroheme transport via ABC system, periplasmatic | ATP [cytosol] + Water [cytosol] + Siroheme [periplasm] -> ADP [cytosol] + proton [cytosol] + hydrogenphosphate [cytosol] + Siroheme [cytosol] | several | - | - | -
sulfate diffusion extracellular to periplasm | sulfate [extracellular space] <-> sulfate [periplasm] | several | - | - | -
sulfate transport in via proton symport, periplasmatic | proton [periplasm] + sulfate [periplasm] <-> proton [cytosol] + sulfate [cytosol] | several | - | - | -
sulfate transport via ABC system, periplasmatic | ATP [cytosol] + Water [cytosol] + sulfate [periplasm] -> ADP [cytosol] + proton [cytosol] + hydrogenphosphate [cytosol] + sulfate [cytosol] | several | 3.6.3.25 | - | -
Spermidine diffusion extracellular to periplasm | Spermidine [extracellular space] <-> Spermidine [periplasm] | several | - | - | -
spermidine transport via ABC system, periplasmatic | ATP [cytosol] + Water [cytosol] + Spermidine [periplasm] -> ADP [cytosol] + proton [cytosol] + hydrogenphosphate [cytosol] + Spermidine [cytosol] | several | 3.6.3.31 | - | -
Sucrose diffusion extracellular to periplasm | Sucrose [extracellular space] <-> Sucrose [periplasm] | several | - | - | -
sucrose transport via PEP:Pyr PTS, periplasmatic | Phosphoenolpyruvate [cytosol] + Sucrose [periplasm] -> Pyruvate [cytosol] + Sucrose 6-phosphate [cytosol] | several | - | - | -
sulfoacetate diffusion extracellular to periplasm | sulfoacetate [extracellular space] <-> sulfoacetate [periplasm] | several | - | - | -
sulfoacetate transport via ABC system, periplasmatic | ATP [cytosol] + Water [cytosol] + sulfoacetate [periplasm] -> ADP [cytosol] + proton [cytosol] + hydrogenphosphate [cytosol] + sulfoacetate [cytosol] | several | - | - | -
Taurine diffusion extracellular to periplasm | Taurine [extracellular space] <-> Taurine [periplasm] | several | - | - | -
taurine transport via ABC system, periplasmatic | ATP [cytosol] + Water [cytosol] + Taurine [periplasm] -> ADP [cytosol] + proton [cytosol] + hydrogenphosphate [cytosol] + Taurine [cytosol] | several | 3.6.3.36 | - | -
Thiamin diffusion extracellular to periplasm | Thiamin [extracellular space] <-> Thiamin [periplasm] | several | - | - | -
thiamine transport via ABC system, periplasmatic | ATP [cytosol] + Water [cytosol] + Thiamin [periplasm] -> ADP [cytosol] + proton [cytosol] + hydrogenphosphate [cytosol] + Thiamin [cytosol] | several | - | - | -
Thiamine Transport in via Proton Antiport, periplasmatic | proton [cytosol] + Thiamin [periplasm] <-> proton [periplasm] + Thiamin [cytosol] | several | - | - | -
Thymidine diffusion extracellular to periplasm | Thymidine [extracellular space] <-> Thymidine [periplasm] | several | - | - | -
Thymidine Transport in via Proton Symport Reversible, periplasmatic | proton [periplasm] + Thymidine [periplasm] <-> proton [cytosol] + Thymidine [cytosol] | several | - | - | -
Trehalose diffusion extracellular to periplasm | Trehalose [extracellular space] <-> Trehalose [periplasm] | several | - | - | -
trehalose transport via PEP:Pyr PTS, periplasmatic | Phosphoenolpyruvate [cytosol] + Trehalose [periplasm] -> Pyruvate [cytosol] + alpha,alpha-Trehalose 6-phosphate [cytosol] | several | 2.7.1.69 | - | -
L-tryptophan diffusion extracellular to periplasm | L-tryptophan [extracellular space] <-> L-tryptophan [periplasm] | several | - | - | -
L-tryptophan reversible transport via proton symport, periplasmatic | proton [periplasm] + L-tryptophan [periplasm] <-> proton [cytosol] + L-tryptophan [cytosol] | several | - | - | -
thiosulfate(2-) diffusion extracellular to periplasm | thiosulfate(2-) [extracellular space] <-> thiosulfate(2-) [periplasm] | several | - | - | -
thiosulfate transport via ABC system, periplasmatic | ATP [cytosol] + Water [cytosol] + thiosulfate(2-) [periplasm] -> ADP [cytosol] + proton [cytosol] + hydrogenphosphate [cytosol] + thiosulfate(2-) [cytosol] | several | 3.6.3.25 | - | -
tetradecanoate (n-C14:0) diffusion extracellular to periplasm | tetradecanoate (n-C14:0) [extracellular space] <-> tetradecanoate (n-C14:0) [periplasm] | several | - | - | -
Tetradecanoate transport via proton symport, periplasmatic | proton [periplasm] + tetradecanoate (n-C14:0) [periplasm] -> proton [cytosol] + tetradecanoate (n-C14:0) [cytosol] | several | - | - | -
L-tyrosine diffusion extracellular to periplasm | L-tyrosine [extracellular space] <-> L-tyrosine [periplasm] | several | - | - | -
L-tyrosine reversible transport via proton symport, periplasmatic | proton [periplasm] + L-tyrosine [periplasm] <-> proton [cytosol] + L-tyrosine [cytosol] | several | - | - | -
uracil diffusion extracellular to periplasm | uracil [extracellular space] <-> uracil [periplasm] | several | - | - | -
uracil transport in via proton symport, periplasmatic | proton [periplasm] + uracil [periplasm] -> proton [cytosol] + uracil [cytosol] | several | - | - | -
Uridine diffusion extracellular to periplasm | Uridine [extracellular space] <-> Uridine [periplasm] | several | - | - | -
Uridine Transport in via Proton Symport Reversible, periplasmatic | proton [periplasm] + Uridine [periplasm] <-> proton [cytosol] + Uridine [cytosol] | several | - | - | -
L-valine diffusion extracellular to periplasm | L-valine [extracellular space] <-> L-valine [periplasm] | several | - | - | -
L-valine transport via ABC system, periplasmatic | ATP [cytosol] + Water [cytosol] + L-valine [periplasm] -> ADP [cytosol] + proton [cytosol] + hydrogenphosphate [cytosol] + L-valine [cytosol] | several | - | - | -
L-valine reversible transport via proton symport, periplasmatic | proton [periplasm] + L-valine [periplasm] <-> proton [cytosol] + L-valine [cytosol] | several | - | - | -
Xanthine diffusion extracellular to periplasm | Xanthine [extracellular space] <-> Xanthine [periplasm] | several | - | - | -
xanthine transport in via proton symport, periplasmatic | proton [periplasm] + Xanthine [periplasm] -> proton [cytosol] + Xanthine [cytosol] | several | - | - | -
aldehydo-D-xylose diffusion extracellular to periplasm | aldehydo-D-xylose [extracellular space] <-> aldehydo-D-xylose [periplasm] | several | - | - | -
D-xylose transport via ABC system, periplasmatic | ATP [cytosol] + Water [cytosol] + aldehydo-D-xylose [periplasm] -> ADP [cytosol] + proton [cytosol] + hydrogenphosphate [cytosol] + aldehydo-D-xylose [cytosol] | several | - | - | -
D-Xylose Reversible Transport, periplasmatic | aldehydo-D-xylose [periplasm] <-> aldehydo-D-xylose [cytosol] | several | - | - | -

Subsystem: Transport, periplasmatic